Phospholipid metabolism in Callipepla squamata

Class: Lipid metabolism. Proteins placed by automatic annotation (unreviewed entries).

Other members. Genes: ASZ78_000739 (A0A226MK98), ASZ78_002989 (A0A226N9K9), ASZ78_003731 (A0A226NG07)
